Cytosolic DNA-sensing pathway - Athene cunicularia (burrowing owl)
KEGG pathway acun04623
Organism: Athene cunicularia (burrowing owl) (Eukaryotes > Animals > Birds > Strigiformes)
Derived from the reference map by orthology, which does not show that the pathway is active here.
Only part of this genome's gene assignments is listed here.
Class: Organismal Systems > Immune system

[Interactions and regulation (reference wiring, genes placed by orthology)]
- DNASE2B indirectly inhibits DNA.
- DNA activates CGAS and DDX41.
- DNA indirectly activates RIGI.
- DDX41 activates STING1.
- CGAS induces expression of Cyclic GMP-AMP.
- Cyclic GMP-AMP activates STING1 by binding.
- RIGI activates MAVS.
- MAVS indirectly activates NFKB1.
- MAVS binds STING1.
- NFKB1 induces expression of IL6.
- SAMHD1 indirectly inhibits DNA.
- ADAR indirectly inhibits DNA.
- The complex of ZDHHC1 + STING1 activates TBK1 and IKBKE.
- IKBKE binds IRF7.
- IRF7 induces expression of IFNK/113490068 [IFNA].
- TBK1 binds IRF7.
- RIPK1 activates CHUK/IKBKB by phosphorylation.
- CHUK/IKBKB phosphorylates NFKBIA.
- NFKBIA dissociates from NFKB1.
- NFKB1 induces expression of 113487139 [CCL4]/113487141 [CCL4].
- NLRP6 activates the complex of RIPK1 + FADD + 113487354 [CASP1] + 113482526 [CASP8]/113482527 [CASP8].
- 113482526 [CASP8]/113482527 [CASP8] activates CASP3/CASP7/113490234 [CASP7].
- CASP3/CASP7/113490234 [CASP7] activates GSDME.
- 113487354 [CASP1] activates 113488139 [IL1B] and IL18.

[Genes]
- DNASE2B (113483166): deoxyribonuclease II [K01158; EC 3.1.22.1]
- 113487354: caspase-1-like [K01370; EC 3.4.22.36]
- CASP3 (113479376): caspase-3 [K02187; EC 3.4.22.56]
- FADD (113481356): FAS-associated death domain protein [K02373]
- NFKB1 (113479867): nuclear factor NF-kappa-B p105 subunit isoform X1 [K02580]
- RIPK1 (113477033): receptor-interacting serine/threonine-protein kinase 1 [K02861; EC 2.7.11.1]
- POLR2L (113481105): DNA-directed RNA polymerases I, II, and III subunit RPABC5 [K03007]
- POLR2K (113477345): DNA-directed RNA polymerases I, II, and III subunit RPABC4 [K03009]
- POLR2E (113489347): DNA-directed RNA polymerases I, II, and III subunit RPABC1 [K03013]
- POLR2F (113488014): DNA-directed RNA polymerases I, II, and III subunit RPABC2 [K03014]
- POLR2H (113483578): DNA-directed RNA polymerases I, II, and III subunit RPABC3 [K03016]
- POLR3A (113481398): DNA-directed RNA polymerase III subunit RPC1 [K03018; EC 2.7.7.6]
- 113480161: DNA-directed RNA polymerases I and III subunit RPAC2 [K03020]
- POLR3B (113491152): DNA-directed RNA polymerase III subunit RPC2 [K03021; EC 2.7.7.6]
- POLR3H (113489711): DNA-directed RNA polymerase III subunit RPC8 [K03022]
- POLR3G (113490329): DNA-directed RNA polymerase III subunit RPC7 [K03024]
- POLR3F (113478564): DNA-directed RNA polymerase III subunit RPC6 [K03025]
- POLR3D (113490860): DNA-directed RNA polymerase III subunit RPC4 [K03026]
- POLR1C (113478038): DNA-directed RNA polymerases I and III subunit RPAC1 [K03027]
- CASP7 (113481788): caspase-7 isoform X1 [K04397; EC 3.4.22.60]
- 113490234: caspase-3-like [K04397; EC 3.4.22.60]
- 113482526: caspase-8-like [K04398; EC 3.4.22.61]
- 113482527: caspase-8-like [K04398; EC 3.4.22.61]
- CHUK (113481883): inhibitor of nuclear factor kappa-B kinase subunit alpha [K04467; EC 2.7.11.10]
- 113488139: interleukin-1 beta-like [K04519]
- NFKBIA (113480478): NF-kappa-B inhibitor alpha [K04734]
- IL6 (113476314): interleukin-6 [K05405]
- TBK1 (113491384): serine/threonine-protein kinase TBK1 [K05410; EC 2.7.11.10]
- 113490068: interferon kappa-like [K05414]
- IFNK (113490202): interferon kappa [K05414]
- IL18 (113488534): interleukin-18 [K05482]
- IKBKB (113488090): inhibitor of nuclear factor kappa-B kinase subunit beta [K07209; EC 2.7.11.10]
- IKBKE (113488792): inhibitor of nuclear factor kappa-B kinase subunit epsilon [K07211; EC 2.7.11.10]
- MLKL (113484312): mixed lineage kinase domain-like protein [K08849; EC 2.7.11.1]
- IRF7 (113480983): interferon regulatory factor 7 [K09447]
- RIGI (113490198): ATP-dependent RNA helicase DDX58 [K12646; EC 5.6.2.6]
- MAVS (113479367): mitochondrial antiviral-signaling protein [K12648]
- STING1 (113485185): stimulator of interferon genes protein [K12654]
- NLRP6 (113480957): LOW QUALITY PROTEIN: NACHT, LRR and PYD domains-containing protein 6 [K12800]
- 113487139: C-C motif chemokine 4 homolog [K12964]
- 113487141: C-C motif chemokine 4-like [K12964]
- ADAR (113490858): double-stranded RNA-specific adenosine deaminase isoform X1 [K12968; EC 3.5.4.37]
- DDX41 (113485341): probable ATP-dependent RNA helicase DDX41 [K13116; EC 5.6.2.7]
- POLR3E (113485858): DNA-directed RNA polymerase III subunit RPC5 [K14721]
- G3BP1 (113485125): Ras GTPase-activating protein-binding protein 1 [K17265; EC 5.6.2.5, 5.6.2.3]
- CGAS (113478379): cyclic GMP-AMP synthase [K17834; EC 2.7.7.86]
- ZDHHC1 (113484331): probable palmitoyltransferase ZDHHC1 isoform X1 [K20027; EC 2.3.1.225]
- GSDME (113476286): gasdermin-E [K22146]
- SAMHD1 (113490663): deoxynucleoside triphosphate triphosphohydrolase SAMHD1 [K22544; EC 3.1.5.-]
